# GALR1
Organism: Bos taurus

Ligands in cell-cell communication lists:
1. GAL (Galanin peptides): listed by ConnectomeDB2025; inferred from the human pair; PMID 11481429, 11600206, 24517231, 7524088, 8617199, 9168941, 9722565, 9808667